Fe-Mo cofactor biosynthesis in Roseibium marinum

Class: Cofactor biosynthesis. Proteins placed by automatic annotation (unreviewed entries).

Other members. Genes: CLV41_106139 (A0A2S3US28), CLV41_101287 (A0A2S3V1L2), CLV41_101313 (A0A2S3V1M0), CLV41_101288 (A0A2S3V2C8)
